Organism: Oryza sativa ssp. indica
Source: MapMan bin assignment (PLAZA 5.0)

PRC2 complex (21):
OsR498G0306639600.01, OsR498G0204951900.01, OsR498G0612092700.01, OsR498G0815136100.01, OsR498G0101436500.01, OsR498G0815135500.01, OsR498G0100274900.01, OsR498G0612263300.01, OsR498G1221756600.01, OsR498G0101332700.01, OsR498G0305793800.01, OsR498G0509726000.01, OsR498G0815444300.01, OsR498G1222097800.01, OsR498G0202986600.01, OsR498G0409216800.01, OsR498G0101064300.01, OsR498G0713608800.01, OsR498G0204599600.01, OsR498G0407596300.01, OsR498G0917046800.01

MapMan bin: Chromatin organisation > post-translational histone modification > histone lysine methylation > class-I histone methyltransferase activities
Identifier: 12.3.3.2
Parent bin: Chromatin organisation > post-translational histone modification > histone lysine methylation
Child terms with annotated genes: Chromatin organisation > post-translational histone modification > histone lysine methylation > class-I histone methyltransferase activities > PRC2 histone methylation complex (21)
